Organism: Miscanthus sinensis
Source: MapMan bin assignment (PLAZA 5.0)

Genes assigned to this bin (2):
- Misin07G193500
- MisinT108000

MapMan bin: Vesicle trafficking > post-Golgi trafficking > clathrin coated vesicle (CCV) machinery > AP-3 cargo adaptor complex > large subunit beta (AP3B)
Identifier: 22.3.1.4.2
Parent bin: Vesicle trafficking > post-Golgi trafficking > clathrin coated vesicle (CCV) machinery > AP-3 cargo adaptor complex
